One CAZy family.
Mechanism: b-elimination
3D Structure Status: β-jelly roll

Activities (name, then the residues and bonds around the reacting bond, then the reactant):
EC 4.2.2.14: glucuronan lyase bDGlcpA 1,4 bDGlcpA 1,4 bDGlcpA 1,4 bDGlcpA
EC 4.2.2.-: alginate lyase (unspecified) bDManpA/aLGulpA 1,4 bDManpA/aLGulpA 1,4 bDManpA/aLGulpA 1,4 bDManpA/aLGulpA
Characterized enzymes:
alginate lyase (Orf2;CL2;CL-2), EC 4.2.2.- - Chlorella virus CVN1; GenBank BAA83789.1; UniProt Q9QT64
alginate lyase (A215L;PBCV1_A215L), EC 4.2.2.- - Paramecium bursaria Chlorella virus 1; GenBank AAC96583.2; UniProt Q84535
glucuronic acid-specific polysaccharide lyase (vAL-1), EC 4.2.2.14 - Paramecium bursaria Chlorella virus CVK2; GenBank BAB19127.1; UniProt Q9DTZ2; PDB 3A0N, 3GNE, 3IM0

This is Polysaccharide Lyase family PL14_1.